AMP biosynthesis via salvage pathway in Bremerella cremea

Class: Purine metabolism. Proteins placed by automatic annotation (unreviewed entries).

Sub-pathway: AMP from ADP
Step 1 of 1: adenylate kinase (EC 2.7.4.3). Genes: adk (DTL42_23745, A0A368KKW5), adk (DTL42_00310, A0A368KXZ3)
  AMP + ATP = 2 ADP [RHEA:12973]

Sub-pathway: AMP from adenine
Step 1 of 1: adenine phosphoribosyltransferase (EC 2.4.2.7). Genes: apt (DTL42_16285, A0A368KS69)
  AMP + diphosphate = 5-phospho-alpha-D-ribose 1-diphosphate + adenine [RHEA:16609]
